Pyrimidine metabolism - Limosilactobacillus fermentum F-6
KEGG pathway lff00240
Organism: Limosilactobacillus fermentum F-6 (Prokaryotes > Bacteria > Bacilli > Limosilactobacillus)
Projected from a reference pathway through KEGG orthologs, so not all of it need apply to this organism.
Class: Metabolism > Nucleotide metabolism

## Pyrimidine deoxyribonucleotide biosynthesis, UDP => dTTP (module M00938, complete in this genome)
1. UDP => dUDP. dUDP + Thioredoxin disulfide + H2O <=> Thioredoxin + UDP (R02018, EC 1.17.4.1). Catalysed by ribonucleoside-diphosphate reductase alpha chain: LBFF_1854, LBFF_0299; ribonucleoside-diphosphate reductase beta chain: LBFF_1852, nrdF (LBFF_0298), LBFF_1853.
2. dUDP <=> dUTP. ATP + dUDP <=> ADP + dUTP (R02331, EC 2.7.4.6). Catalysed by nucleoside-diphosphate kinase: LBFF_1100.
3. dUTP => dUMP. dUTP + H2O <=> dUMP + Diphosphate (R02100, EC 3.6.1.23). Catalysed by dUTP diphosphatase: LBFF_0277.
4. dUMP => dTMP. dUMP + 5,10-Methylenetetrahydrofolate <=> Dihydrofolate + dTMP (R02101, EC 2.1.1.45). Catalysed by thymidylate synthase: thyA (LBFF_0936).
5. dTMP => dTDP. ATP + dTMP <=> ADP + dTDP (R02094, EC 2.7.4.9). Catalysed by dTMP kinase: tmk (LBFF_0306).
6. dTDP <=> dTTP. ATP + dTDP <=> ADP + dTTP (R02093, EC 2.7.4.6). Catalysed by nucleoside-diphosphate kinase: LBFF_1100.

## Pyrimidine ribonucleotide biosynthesis, UMP => UDP/UTP,CDP/CTP (module M00052, complete in this genome)
1. UMP <=> UDP. ATP + UMP <=> ADP + UDP (R00158, EC 2.7.4.22). Catalysed by uridylate kinase: LBFF_0725.
2. UDP <=> UTP. ATP + UDP <=> ADP + UTP (R00156, EC 2.7.4.6). Catalysed by nucleoside-diphosphate kinase: LBFF_1100.
3. UTP => CTP. ATP + UTP + Ammonia <=> ADP + Orthophosphate + CTP (R00571, EC 6.3.4.2). Catalysed by CTP synthase: pyrG (LBFF_0218). Alternatively: ATP + UTP + L-Glutamine + H2O <=> ADP + Orthophosphate + CTP + L-Glutamate (R00573, EC 6.3.4.2). Catalysed by CTP synthase: pyrG.
4. CTP <=> CDP. ATP + CDP <=> ADP + CTP (R00570, EC 2.7.4.6). Catalysed by nucleoside-diphosphate kinase: LBFF_1100.

## Deoxyribonucleotide biosynthesis, ADP/GDP/CDP/UDP => dATP/dGTP/dCTP/dUTP (module M00053, complete in this genome)
1. ADP => dADP. dADP + Thioredoxin disulfide + H2O <=> Thioredoxin + ADP (R02017, EC 1.17.4.1). Catalysed by ribonucleoside-diphosphate reductase alpha chain: LBFF_1854, LBFF_0299; ribonucleoside-diphosphate reductase beta chain: LBFF_1852, nrdF, LBFF_1853.
2. dADP => dATP. ATP + dADP <=> ADP + dATP (R01137, EC 2.7.4.6). Catalysed by nucleoside-diphosphate kinase: LBFF_1100.
3. New starting compound: GDP => dGDP. dGDP + Thioredoxin disulfide + H2O <=> GDP + Thioredoxin (R02019, EC 1.17.4.1). Catalysed by ribonucleoside-diphosphate reductase alpha chain: LBFF_1854, LBFF_0299; ribonucleoside-diphosphate reductase beta chain: LBFF_1852, nrdF, LBFF_1853.
4. dGDP => dGTP. ATP + dGDP <=> ADP + dGTP (R01857, EC 2.7.4.6). Catalysed by nucleoside-diphosphate kinase: LBFF_1100.
5. New starting compound: CDP => dCDP. dCDP + Thioredoxin disulfide + H2O <=> Thioredoxin + CDP (R02024, EC 1.17.4.1). Catalysed by ribonucleoside-diphosphate reductase alpha chain: LBFF_1854, LBFF_0299; ribonucleoside-diphosphate reductase beta chain: LBFF_1852, nrdF, LBFF_1853.
6. dCDP <=> dCTP. ATP + dCDP <=> ADP + dCTP (R02326, EC 2.7.4.6). Catalysed by nucleoside-diphosphate kinase: LBFF_1100.
7. New starting compound: UDP => dUDP. Reaction R02018 (LBFF_1854, LBFF_0299, LBFF_1852, nrdF, LBFF_1853), as in step 1 of module M00938.
8. dUDP <=> dUTP. Reaction R02331 (LBFF_1100), as in step 2 of module M00938.

## De novo pyrimidine biosynthesis, glutamine (+ PRPP) => UMP (module M00051, partly present)
1. L-Glutamine => Carbamoyl phosphate. 2 ATP + L-Glutamine + HCO3- + H2O <=> 2 ADP + Orthophosphate + L-Glutamate + Carbamoyl phosphate (R00575, EC 6.3.5.5). Catalysed by carbamoyl-phosphate synthase large subunit: LBFF_0737, LBFF_1278, carB (LBFF_1313); carbamoyl-phosphate synthase small subunit: LBFF_0736, LBFF_1279, LBFF_1314.
2. Carbamoyl phosphate => N-Carbamoyl-L-aspartate. Carbamoyl phosphate + L-Aspartate <=> Orthophosphate + N-Carbamoyl-L-aspartate (R01397, EC 2.1.3.2). Catalysed by aspartate carbamoyltransferase catalytic subunit: pyrB (LBFF_1316).
3. N-Carbamoyl-L-aspartate <=> (S)-Dihydroorotate. (S)-Dihydroorotate + H2O <=> N-Carbamoyl-L-aspartate (R01993, EC 3.5.2.3). Catalysed by dihydroorotase: LBFF_1315.
4. (S)-Dihydroorotate <=> Orotate. (S)-Dihydroorotate + Fumarate <=> Orotate + Succinate (R01867, EC 1.3.98.1). Catalysed by dihydroorotate dehydrogenase (fumarate): LBFF_1312.
5. Orotate + 5-Phospho-alpha-D-ribose 1-diphosphate <=> Orotidine 5'-phosphate. Orotidine 5'-phosphate + Diphosphate <=> Orotate + 5-Phospho-alpha-D-ribose 1-diphosphate (R01870, EC 2.4.2.10). Catalysed by orotate phosphoribosyltransferase: LBFF_0049.
6. Orotidine 5'-phosphate => UMP. Orotidine 5'-phosphate <=> UMP + CO2 (R00965, EC 4.1.1.23). Catalysed by orotidine-5'-phosphate decarboxylase: LBFF_0048.

## Further reactions
Uracil => UMP. UMP + Diphosphate <=> Uracil + 5-Phospho-alpha-D-ribose 1-diphosphate (R00966, EC 2.4.2.9). Catalysed by uracil phosphoribosyltransferase: LBFF_0471; pyrimidine operon attenuation protein / uracil phosphoribosyltransferase: LBFF_0047.
Uridine => UMP. ATP + Uridine <=> ADP + UMP (R00964, EC 2.7.1.48). Catalysed by uridine kinase: LBFF_1399.
Uridine => UMP. UTP + Uridine <=> UDP + UMP (R00967). Catalysed by uridine kinase: LBFF_1399.
Uridine => UMP. GTP + Uridine <=> GDP + UMP (R00968, EC 2.7.1.48). Catalysed by uridine kinase: LBFF_1399.
Uridine => UMP. ITP + Uridine <=> IDP + UMP (R00970). Catalysed by uridine kinase: LBFF_1399.
Uridine => UMP. dGTP + Uridine <=> dGDP + UMP (R01880). Catalysed by uridine kinase: LBFF_1399.
Uridine => UMP. dTTP + Uridine <=> dTDP + UMP (R02097). Catalysed by uridine kinase: LBFF_1399.
Uridine => UMP. dCTP + Uridine <=> dCDP + UMP (R02327). Catalysed by uridine kinase: LBFF_1399.
Uridine => UMP. dUTP + Uridine <=> dUDP + UMP (R02332). Catalysed by uridine kinase: LBFF_1399.
dUMP => dUDP. ATP + dUMP <=> ADP + dUDP (R02098, EC 2.7.4.9). Catalysed by dTMP kinase: tmk.
Deoxyuridine => dUMP. ATP + Deoxyuridine <=> ADP + dUMP (R02099, EC 2.7.1.21). Catalysed by thymidine kinase: LBFF_0466.
Thymidine => dTMP. ATP + Thymidine <=> ADP + dTMP (R01567, EC 2.7.1.21). Catalysed by thymidine kinase: LBFF_0466.
UTP => dUTP. UTP + Formate <=> dUTP + CO2 + H2O (R11635, EC 1.1.98.6). Catalysed by ribonucleoside-triphosphate reductase (formate): LBFF_1495.
Cytosine => Uracil. Cytosine + H2O <=> Uracil + Ammonia (R00974, EC 3.5.4.1). Catalysed by cytosine/creatinine deaminase: LBFF_0967.
Cytidine => CMP. ATP + Cytidine <=> ADP + CMP (R00513, EC 2.7.1.48). Catalysed by uridine kinase: LBFF_1399.
Cytidine => CMP. UTP + Cytidine <=> UDP + CMP (R00516). Catalysed by uridine kinase: LBFF_1399.
CMP <=> CDP. ATP + CMP <=> ADP + CDP (R00512, EC 2.7.4.25). Catalysed by CMP/dCMP kinase: LBFF_0928.
dCMP => dUMP. dCMP + H2O <=> dUMP + Ammonia (R01663, EC 3.5.4.12). Catalysed by dCMP deaminase: LBFF_0630.
dCMP <=> dCDP. ATP + dCMP <=> ADP + dCDP (R01665, EC 2.7.4.25). Catalysed by CMP/dCMP kinase: LBFF_0928.
2'-Deoxy-5-hydroxymethylcytidine-5'-diphosphate => 2'-Deoxy-5-hydroxymethylcytidine-5'-triphosphate. 2'-Deoxy-5-hydroxymethylcytidine-5'-diphosphate + ATP <=> 2'-Deoxy-5-hydroxymethylcytidine-5'-triphosphate + ADP (R00139, EC 2.7.4.6). Catalysed by nucleoside-diphosphate kinase: LBFF_1100.
Cytidine => CMP. GTP + Cytidine <=> GDP + CMP (R00517, EC 2.7.1.48). Catalysed by uridine kinase: LBFF_1399.
Cytidine => CMP. dATP + Cytidine <=> dADP + CMP (R01548). Catalysed by uridine kinase: LBFF_1399.
Cytidine => CMP. dGTP + Cytidine <=> dGDP + CMP (R02091). Catalysed by uridine kinase: LBFF_1399.
Cytidine => CMP. dCTP + Cytidine <=> dCDP + CMP (R02371). Catalysed by uridine kinase: LBFF_1399.
Cytidine => CMP. dUTP + Cytidine <=> dUDP + CMP (R02372). Catalysed by uridine kinase: LBFF_1399.
CTP => dCTP. CTP + Formate <=> dCTP + CO2 + H2O (R11636, EC 1.1.98.6). Catalysed by ribonucleoside-triphosphate reductase (formate): LBFF_1495.
P1,P4-Bis(5'-uridyl) tetraphosphate => UTP. P1,P4-Bis(5'-uridyl) tetraphosphate + H2O <=> UTP + UMP (R00969, EC 3.6.1.17). Catalysed by bis(5'-nucleosidyl)-tetraphosphatase: LBFF_1842.
5-Methylcytosine => Thymine. 5-Methylcytosine + H2O <=> Thymine + Ammonia (R01411, EC 3.5.4.1). Catalysed by cytosine/creatinine deaminase: LBFF_0967.

## Modules complete in this genome
Pyrimidine ribonucleotide biosynthesis, UMP => UDP/UTP,CDP/CTP (M00052)
Deoxyribonucleotide biosynthesis, ADP/GDP/CDP/UDP => dATP/dGTP/dCTP/dUTP (M00053)
Pyrimidine deoxyribonucleotide biosynthesis, UDP => dTTP (M00938)
